MapMan bin: Cell cycle organisation > mitosis and meiosis > metaphase to anaphase transition
Species: Vaccinium macrocarpon
Database: MapMan bin assignment (PLAZA 5.0)
Identifier: 13.3.3
Parent bin: Cell cycle organisation > mitosis and meiosis
Child terms with annotated genes: Cell cycle organisation > mitosis and meiosis > metaphase to anaphase transition > Anaphase-Promoting Complex/Cyclosome (APC/C)-dependent ubiquitination (18)

Cell cycle organisation > mitosis and meiosis > metaphase to anaphase transition > Anaphase-Promoting Complex/Cyclosome (APC/C)-dependent ubiquitination (18):
- vmacro03819
- vmacro04119
- vmacro05171
- vmacro05243
- vmacro05308
- vmacro06498
- vmacro08736
- vmacro08737
- vmacro09100
- vmacro10035
- vmacro10182
- vmacro11375
- vmacro11947
- vmacro14014
- vmacro14227
- vmacro16584
- vmacro17823
- vmacro22476
